Lipid A biosynthesis in Acidilutibacter cellobiosedens JN-28

Genome GCF_004103715.1 (Tissierellia); 1 of 9 orthologous groups present.

- LpxD, UDP-3-O-[3-hydroxymyristoyl] glucosamine N-acyltransferase (COG1044; EC 2.3.1.191): EQM13_RS10610 (WP_128752644.1, 310 aa)
  a UDP-3-O-[(3R)-3-hydroxyacyl]-alpha-D-glucosamine + a (3R)-hydroxyacyl-[ACP] = a UDP-2-N,3-O-bis[(3R)-3-hydroxyacyl]-alpha-D-glucosamine + holo-[ACP] + H(+)
Not found in this genome: LpxA (COG1043), LpxC (COG0774), LpxB (COG0763), LpxK (COG1663), KdsA (COG2877), KdsB (COG1212), KdtA (COG1519), LpxP (COG1560)
